IMP biosynthesis via de novo pathway in Halomonas lysinitropha

Class: Purine metabolism. Proteins placed by automatic annotation (unreviewed entries).

Sub-pathway: IMP from 5-formamido-1-(5-phospho-D-ribosyl)imidazole-4-carboxamide
Step 1 of 1: IMP cyclohydrolase (EC 3.5.4.10); phosphoribosylaminoimidazolecarboxamide formyltransferase (EC 2.1.2.3). Genes: purH (HALO32_03505, A0A5K1IA67)
  IMP + H2O = 5-formamido-1-(5-phospho-D-ribosyl)imidazole-4-carboxamide [RHEA:18445]
  (6R)-10-formyltetrahydrofolate + 5-amino-1-(5-phospho-beta-D-ribosyl)imidazole-4-carboxamide = 5-formamido-1-(5-phospho-D-ribosyl)imidazole-4-carboxamide + (6S)-5,6,7,8-tetrahydrofolate [RHEA:22192]

Sub-pathway: N(1)-(5-phospho-D-ribosyl)glycinamide from 5-phospho-alpha-D-ribose 1-diphosphate
Step 1 of 2: amidophosphoribosyltransferase (EC 2.4.2.14). Genes: purF (HALO32_02647, A0A5K1I4Y3)
  5-phospho-beta-D-ribosylamine + L-glutamate + diphosphate = 5-phospho-alpha-D-ribose 1-diphosphate + L-glutamine + H2O [RHEA:14905]
Step 2 of 2: phosphoribosylamine--glycine ligase (EC 6.3.4.13). Genes: purD (HALO32_01509, A0A5K1I5L3)
  5-phospho-beta-D-ribosylamine + glycine + ATP = N(1)-(5-phospho-beta-D-ribosyl)glycinamide + ADP + phosphate + H(+) [RHEA:17453]

Sub-pathway: N(2)-formyl-N(1)-(5-phospho-D-ribosyl)glycinamide from N(1)-(5-phospho-D-ribosyl)glycinamide (10-formyl THF route)
Step 1 of 1: phosphoribosylglycinamide formyltransferase 1 (EC 2.1.2.2). Genes: purN (HALO32_02693, A0A5K1IB81)
  N(1)-(5-phospho-beta-D-ribosyl)glycinamide + (6R)-10-formyltetrahydrofolate = N(2)-formyl-N(1)-(5-phospho-beta-D-ribosyl)glycinamide + (6S)-5,6,7,8-tetrahydrofolate + H(+) [RHEA:15053]

Sub-pathway: 5-amino-1-(5-phospho-D-ribosyl)imidazole from N(2)-formyl-N(1)-(5-phospho-D-ribosyl)glycinamide
Step 1 of 2: phosphoribosylformylglycinamidine synthase (EC 6.3.5.3). Genes: purL (HALO32_02091, A0A5K1I724)
  N(2)-formyl-N(1)-(5-phospho-beta-D-ribosyl)glycinamide + L-glutamine + ATP + H2O = 2-formamido-N(1)-(5-O-phospho-beta-D-ribosyl)acetamidine + L-glutamate + ADP + phosphate + H(+) [RHEA:17129]
Step 2 of 2: phosphoribosylformylglycinamidine cyclo-ligase (EC 6.3.3.1). Genes: purM (HALO32_02694, A0A5K1I8S2)
  2-formamido-N(1)-(5-O-phospho-beta-D-ribosyl)acetamidine + ATP = 5-amino-1-(5-phospho-beta-D-ribosyl)imidazole + ADP + phosphate + H(+) [RHEA:23032]

Sub-pathway: 5-amino-1-(5-phospho-D-ribosyl)imidazole-4-carboxylate from 5-amino-1-(5-phospho-D-ribosyl)imidazole (N5-CAIR route)
Step 1 of 2: 5-(carboxyamino)imidazole ribonucleotide synthase (EC 6.3.4.18). Genes: purK (HALO32_01128, A0A5K1I543)
  5-amino-1-(5-phospho-beta-D-ribosyl)imidazole + hydrogencarbonate + ATP = 5-carboxyamino-1-(5-phospho-D-ribosyl)imidazole + ADP + phosphate + 2 H(+) [RHEA:19317]
Step 2 of 2: 5-(carboxyamino)imidazole ribonucleotide mutase (EC 5.4.99.18). Genes: purE (HALO32_01127, A0A5K1I7K6)
  5-carboxyamino-1-(5-phospho-D-ribosyl)imidazole + H(+) = 5-amino-1-(5-phospho-D-ribosyl)imidazole-4-carboxylate [RHEA:13193]

Sub-pathway: 5-amino-1-(5-phospho-D-ribosyl)imidazole-4-carboxamide from 5-amino-1-(5-phospho-D-ribosyl)imidazole-4-carboxylate
Step 1 of 2: phosphoribosylaminoimidazolesuccinocarboxamide synthase (EC 6.3.2.6). Genes: purC (HALO32_02115, A0A5K1I3Q0)
  5-amino-1-(5-phospho-D-ribosyl)imidazole-4-carboxylate + L-aspartate + ATP = (2S)-2-[5-amino-1-(5-phospho-beta-D-ribosyl)imidazole-4-carboxamido]succinate + ADP + phosphate + 2 H(+) [RHEA:22628]
Step 2 of 2: adenylosuccinate lyase (EC 4.3.2.2). Genes: purB (HALO32_03056, A0A5K1I9F6)
  N(6)-(1,2-dicarboxyethyl)-AMP = fumarate + AMP [RHEA:16853]
  (2S)-2-[5-amino-1-(5-phospho-beta-D-ribosyl)imidazole-4-carboxamido]succinate = 5-amino-1-(5-phospho-beta-D-ribosyl)imidazole-4-carboxamide + fumarate [RHEA:23920]

Sub-pathway: formate from 10-formyl-5,6,7,8-tetrahydrofolate
Step 1 of 1: formyltetrahydrofolate deformylase (EC 3.5.1.10). Genes: purU_1 (HALO32_00096, A0A5K1I1T3), purU_2 (HALO32_02752, A0A5K1IC27)
  (6R)-10-formyltetrahydrofolate + H2O = (6S)-5,6,7,8-tetrahydrofolate + formate + H(+) [RHEA:19833]
